Urea degradation in Polynucleobacter asymbioticus QLW-P1DMWA-1

Class: Nitrogen metabolism. Proteins placed by automatic annotation (unreviewed entries).

Sub-pathway: CO(2) and NH(3) from urea (urease route)
Step 1 of 1: urease (EC 3.5.1.5). Genes: ureB (Pnuc_1194, A4SY45)
  urea + 2 H2O + H(+) = hydrogencarbonate + 2 NH4(+) [RHEA:20557]
